Inositol phosphate metabolism - Thermotoga maritima MSB8
KEGG pathway tmw00562
Organism: Thermotoga maritima MSB8 (Prokaryotes > Bacteria > Thermotogota > Thermotoga)
Genes are placed on KEGG's reference pathway by orthology. The organism may not use every step.
Class: Metabolism > Carbohydrate metabolism

Reactions:
- 1D-myo-Inositol 3-phosphate => myo-Inositol. 1D-myo-Inositol 3-phosphate + H2O <=> myo-Inositol + Orthophosphate (R01187, EC 3.1.3.25). Catalysed by myo-inositol-1(or 4)-monophosphatase: THMA_1444.
- Inositol 1-phosphate => myo-Inositol. Inositol 1-phosphate + H2O <=> myo-Inositol + Orthophosphate (R01185, EC 3.1.3.25). Catalysed by myo-inositol-1(or 4)-monophosphatase: THMA_1444.
- myo-Inositol <=> 2,4,6/3,5-Pentahydroxycyclohexanone. myo-Inositol + NAD+ <=> 2,4,6/3,5-Pentahydroxycyclohexanone + NADH + H+ (R01183, EC 1.1.1.18). Catalysed by myo-inositol 2-dehydrogenase / D-chiro-inositol 1-dehydrogenase: THMA_0420.
- Glycerone phosphate => D-Glyceraldehyde 3-phosphate. D-Glyceraldehyde 3-phosphate <=> Glycerone phosphate (R01015, EC 5.3.1.1). Catalysed by triosephosphate isomerase (TIM): THMA_0704.
- 2,4,6/3,5-Pentahydroxycyclohexanone => 3-Dehydro-scyllo-inosose. 2,4,6/3,5-Pentahydroxycyclohexanone + NAD+ <=> 3-Dehydro-scyllo-inosose + NADH + H+ (R11770, EC 1.1.1.-). Catalysed by scyllo-inosose 3-dehydrogenase: THMA_0418.
- 3-Dehydro-scyllo-inosose => 5-Dehydro-L-gluconate. 3-Dehydro-scyllo-inosose + H2O <=> 5-Dehydro-L-gluconate (R11771, EC 3.7.1.-). Catalysed by 3-dehydro-scyllo-inosose hydrolase: THMA_0419.
- 5-Dehydro-L-gluconate <=> D-Tagaturonate (R11772, EC 5.1.-.-). Catalysed by 5-keto-L-gluconate epimerase: THMA_0422.
- 1D-myo-Inositol 3-phosphate => CDP-1L-myo-inositol. CTP + 1D-myo-Inositol 3-phosphate <=> Diphosphate + CDP-1L-myo-inositol (R09669, EC 2.7.7.74). Catalysed by 1L-myo-inositol 1-phosphate cytidylyltransferase: THMA_1449.
- CDP-1L-myo-inositol + 1D-myo-Inositol 3-phosphate => Bis(1L-myo-inositol)-3,1'-phosphate 1-phosphate. CDP-1L-myo-inositol + 1D-myo-Inositol 3-phosphate <=> CMP + Bis(1L-myo-inositol)-3,1'-phosphate 1-phosphate (R09670, EC 2.7.8.34). Catalysed by CDP-L-myo-inositol myo-inositolphosphotransferase: THMA_1448.
- myo-Inositol 4-phosphate => myo-Inositol. myo-Inositol 4-phosphate + H2O <=> myo-Inositol + Orthophosphate (R01186, EC 3.1.3.25). Catalysed by myo-inositol-1(or 4)-monophosphatase: THMA_1444.
- D-Glucose 6-phosphate <=> 1D-myo-Inositol 3-phosphate (R07324, EC 5.5.1.4). Catalysed by myo-inositol-1-phosphate synthase: THMA_1450.
- 1D-chiro-Inositol <=> 1-Keto-D-chiro-inositol. 1D-chiro-Inositol + NAD+ <=> 1-Keto-D-chiro-inositol + NADH + H+ (R09951, EC 1.1.1.369). Catalysed by myo-inositol 2-dehydrogenase / D-chiro-inositol 1-dehydrogenase: THMA_0420.
